# mTOR signaling pathway - Temnothorax nylanderi
KEGG pathway tny04150
Organism: Temnothorax nylanderi (Eukaryotes > Animals > Insects > Hymenoptera)
Projected from a reference pathway through KEGG orthologs, so not all of it need apply to this organism.
Only part of this genome's gene assignments is listed here.
Class: Environmental Information Processing > Signal transduction

[Interactions and regulation (reference wiring, genes placed by orthology)]
* Mio/Nup44a/Sec13 inhibits Nprl3.
* Nprl3 inhibits Raga-b.
* Raga-b binds Ragc-d.
* AMP activates Ampkalpha.
* Ampkalpha activates Tsc1/Gig by phosphorylation.
* Ampkalpha inhibits Tor by phosphorylation.
* Tsc1/Gig inhibits Rheb.
* Rheb activates Tor.
* Tor binds Lst8.
* Tor activates Lpin by phosphorylation.
* Tor inhibits Atg1 by phosphorylation.
* The complex of Lkb1 + Mo25 activates Ampkalpha by phosphorylation.
* Vha55 group (Vha55, Vha44, Vha36-1, Vha26, Vha14-1, Vha13, Vhasfd) activates Lamtor1/Lamtor2/Lamtor3.
* Lamtor1/Lamtor2/Lamtor3 activates the complex of Raga-b + Ragc-d.
* The complex of Raga-b + Ragc-d activates Tor.
* Wnt10 group (Wnt10, 139767845 [WNT4], 139772199 [WNT5], 139785565 [WNT6], 139768454 [WNT11]) activates Fz/Fz2.
* Fz/Fz2 activates Dsh.
* Drk activates Sos.
* Sos activates Ras85d.
* Rl activates 139775177 [RPS6KA] by phosphorylation.
* Rl inhibits Tsc1/Gig by phosphorylation.
* 139775177 [RPS6KA] inhibits Tsc1/Gig by phosphorylation.
* Pten inhibits Phosphatidylinositol-3,4,5-trisphosphate by phosphorylation.
* Phosphatidylinositol-3,4,5-trisphosphate activates Pdk1.
* Pdk1 activates Akt by phosphorylation.
* Akt inhibits Tsc1/Gig by phosphorylation.
* Chico activates Pi3k92e by phosphorylation.
* Pi3k92e activates Phosphatidylinositol-3,4,5-trisphosphate.
* Pi3k92e activates Tor by phosphorylation.
* Tor activates Rho1 and Pkc53e by phosphorylation.

[Genes]
* 139767845: wingless-type MMTV integration site family, member 4 [K00408]
* 139772199: wingless-type MMTV integration site family, member 5 [K00444]
* 139785565: wingless-type MMTV integration site family, member 6 [K00445]
* Pi3k92e (139768611): phosphatidylinositol-4,5-bisphosphate 3-kinase catalytic subunit alpha/beta/delta [K00922; EC 2.7.1.153]
* Pten (139777518): phosphatidylinositol-3,4,5-trisphosphate 3-phosphatase and dual-specificity protein phosphatase PTEN [K01110; EC 3.1.3.16, 3.1.3.48, 3.1.3.67]
* Wnt10 (139783595): wingless-type MMTV integration site family, member 10 [K01357]
* 139768454: wingless-type MMTV integration site family, member 11 [K01384]
* Vhasfd (139773741): V-type H+-transporting ATPase subunit H [K02144]
* Vha55 (139775666): V-type H+-transporting ATPase subunit B [K02147]
* Vha44 (139784707): V-type H+-transporting ATPase subunit C [K02148]
* Vha36-1 (139776264): V-type H+-transporting ATPase subunit D [K02149]
* Vha26 (139784071): V-type H+-transporting ATPase subunit E [K02150]
* Vha14-1 (139776524): V-type H+-transporting ATPase subunit F [K02151]
* Vha13 (139774070): V-type H+-transporting ATPase subunit G [K02152]
* Dsh (139769756): segment polarity protein dishevelled [K02353]
* Fz2 (139778639): frizzled 5/8 [K02375]
* Fz (139771002): frizzled 1/7 [K02432]
* Pkc53e (139779087): classical protein kinase C alpha type [K02677; EC 2.7.11.13]
* Rps6 (139770941): small subunit ribosomal protein S6e [K02991]
* Sos (139779491): son of sevenless [K03099]
* Drk (139773972): growth factor receptor-bound protein 2 [K04364]
* Lamtor3 (139769822): ragulator complex protein LAMTOR3 [K04370]
* Rl (139770138): mitogen-activated protein kinase 1/3 [K04371; EC 2.7.11.24]
* 139775177: ribosomal protein S6 kinase alpha-1/2/3/6 [K04373; EC 2.7.11.1]
* Akt (139778093): RAC serine/threonine-protein kinase [K04456; EC 2.7.11.1]
* Rho1 (139777342): Ras homolog gene family, member A [K04513]
* Pdk1 (139771158): 3-phosphoinositide dependent protein kinase-1 [K06276; EC 2.7.11.1]
* Ampkalpha (139771593): 5'-AMP-activated protein kinase, catalytic alpha subunit [K07198; EC 2.7.11.31]
* Tor (139773082): serine/threonine-protein kinase mTOR [K07203; EC 2.7.11.1]
* Tsc1 (139769771): tuberous sclerosis 1 [K07206]
* Gig (139776550): tuberous sclerosis 2 [K07207]
* Rheb (139780885): Ras homolog enriched in brain [K07208]
* Lkb1 (139783457): serine/threonine-protein kinase 11 [K07298; EC 2.7.11.1]
* Ras85d (139772731): GTPase KRas [K07827]
* Lst8 (139780753): target of rapamycin complex subunit LST8 [K08266]
* Atg1 (139770405): serine/threonine-protein kinase ULK2 [K08269; EC 2.7.11.1]
* Mo25 (139771085): calcium binding protein 39 [K08272]
* Gb (139776519): solute carrier family 7 (L-type amino acid transporter), member 5 [K13780]
* Sec13 (139774376): protein transport protein SEC13 [K14004]
* Nup44a (139771296): nucleoporin SEH1 [K14299]
* Lpin (139767796): phosphatidate phosphatase LPIN [K15728; EC 3.1.3.4]
* Chico (139770308): insulin receptor substrate 1 [K16172]
* Raga-b (139770664): Ras-related GTP-binding protein A/B [K16185]
* Ragc-d (139775353): Ras-related GTP-binding protein C/D [K16186]
* Lamtor1 (139779988): ragulator complex protein LAMTOR1 [K20397]
* Lamtor2 (139785000): ragulator complex protein LAMTOR2 [K20398]
* Nprl3 (139768493): nitrogen permease regulator 3 [K20406]
* Mio (139772192): SEA/GATOR complex protein SEA4/MIOS [K20407]
